# protein > synthesis > ribosomal protein > prokaryotic > unknown organellar

Organism: Eucalyptus grandis
Source: MapMan bin assignment (MapMan 3, Phytozome 201)

protein > synthesis > ribosomal protein > prokaryotic > unknown organellar > 30S subunit (14):
- EUGRSUZ_B02192
- EUGRSUZ_L01073
- EUGRSUZ_L01336
- LOC104415264 (30S ribosomal protein S1, chloroplastic)
- LOC104421756 (uncharacterized LOC104421756)
- LOC104423937 (30S ribosomal protein S21, chloroplastic)
- LOC104429448 (30S ribosomal protein S21, chloroplastic)
- LOC104433693 (uncharacterized LOC104433693)
- LOC104438105 (30S ribosomal protein S16-2, chloroplastic/mitochondrial)
- LOC104449578 (protein PIGMENT DEFECTIVE 338, chloroplastic)
- LOC104450612 (uncharacterized LOC104450612)
- LOC104456842 (30S ribosomal protein S6)
- LOC104457213 (30S ribosomal protein S6)
- XM_030652483.1

protein > synthesis > ribosomal protein > prokaryotic > unknown organellar > 50S subunit (33):
EUGRSUZ_B01010, EUGRSUZ_B01013, EUGRSUZ_B02540, EUGRSUZ_C01530, EUGRSUZ_D02558, EUGRSUZ_F00280, EUGRSUZ_F00508, EUGRSUZ_F00510, EUGRSUZ_F00513, EUGRSUZ_F00518, EUGRSUZ_F00521, EUGRSUZ_F00523, EUGRSUZ_F00526, EUGRSUZ_H04941, EUGRSUZ_K01592, EUGRSUZ_L01548, LOC104414025, LOC104418602, LOC104429704, LOC104433901, LOC104436277, LOC104436924, LOC104440710, LOC104441705, LOC104442377,
LOC104447926, LOC104447929, LOC104447931, LOC104449981, LOC104452645, LOC104457008, XM_030639239.1, XM_030643292.1

protein > synthesis > ribosomal protein > prokaryotic > unknown organellar > unknown (1):
- XM_030639821.1

Identifier: 29.2.1.1.3
Parent bin: protein > synthesis > ribosomal protein > prokaryotic
Child terms with annotated genes: protein > synthesis > ribosomal protein > prokaryotic > unknown organellar > 30S subunit (14); protein > synthesis > ribosomal protein > prokaryotic > unknown organellar > 50S subunit (33); protein > synthesis > ribosomal protein > prokaryotic > unknown organellar > unknown (1)
